Taurine biosynthesis in Brachionus calyciflorus

Class: Organosulfur biosynthesis. Proteins placed by automatic annotation (unreviewed entries).

Sub-pathway: hypotaurine from L-cysteine
Step 1 of 2: cysteine dioxygenase (EC 1.13.11.20). Genes: OXX778_LOCUS6520 (A0A813SMU4)
  L-cysteine + O2 = 3-sulfino-L-alanine + H(+) [RHEA:20441]
